Pathway: Mannose type O-glycan biosynthesis - Actinoplanes friuliensis
KEGG pathway afs00515
Organism: Actinoplanes friuliensis (Prokaryotes > Bacteria > Actinomycetota > Actinoplanes)
Derived from the reference map by orthology, which does not show that the pathway is active here.
Class: Metabolism > Glycan biosynthesis and metabolism

Reactions
Dolichyl phosphate D-mannose + [Protein]-L-serine => (Man)1 (Ser/Thr)1. Dolichyl phosphate D-mannose + [Protein]-L-serine <=> Dolichyl phosphate + G13027 (R07620, EC 2.4.1.109). Catalysed by dolichyl-phosphate-mannose-protein mannosyltransferase: AFR_29355, AFR_39840.
